Pathway: Prodigiosin biosynthesis - Streptomyces harbinensis
KEGG pathway shar00333
Organism: Streptomyces harbinensis (Prokaryotes > Bacteria > Actinomycetota > Streptomyces)
The steps and any description are KEGG's general ones. This genome's genes are matched to them by orthology.
Only part of this genome's gene assignments is listed here.
Class: Metabolism > Biosynthesis of other secondary metabolites

## Reactions
- Malonyl-CoA => Dodecanoyl-[acyl-carrier protein]. Malonyl-CoA + Acetyl-CoA <=> Dodecanoyl-[acyl-carrier protein] (R11671). Catalysed by 3-oxoacyl-[acyl-carrier protein] reductase: HUT13_01865, HUT13_01970, fabG (HUT13_04590), HUT13_05575, HUT13_13815, HUT13_15970, HUT13_20010, HUT13_26140; [acyl-carrier-protein] S-malonyltransferase: HUT13_07240.
